D-gluconate degradation in Selaginella moellendorffii

Class: Carbohydrate acid metabolism. Proteins placed by automatic annotation (unreviewed entries).

Member: gluconokinase (EC 2.7.1.12). Genes: SELMODRAFT_151201 (D8RZ44), SELMODRAFT_229261 (D8SV90)
  D-gluconate + ATP = 6-phospho-D-gluconate + ADP + H(+) [RHEA:19433]
